Organism: Ananas comosus
Source: MapMan bin assignment (PLAZA 5.0)

Genes assigned to this bin (2):
- Aco015513
- Aco018044

MapMan bin: Enzyme classification > EC_4 lyases > EC_4.6 phosphorus-oxygen lyase
Identifier: 50.4.5
Parent bin: Enzyme classification > EC_4 lyases
